Selenocysteinyl-tRNA(Sec) biosynthesis in Microbacterium azadirachtae

Class: Aminoacyl-tRNA biosynthesis. Proteins placed by automatic annotation (unreviewed entries).

Sub-pathway: L-seryl-tRNA(Sec) from L-serine and tRNA(Sec)
Step 1 of 1: serine--tRNA ligase (EC 6.1.1.11). Genes: serS (RL72_02822, A0A0F0KH74)
  tRNA(Ser) + L-serine + ATP = L-seryl-tRNA(Ser) + AMP + diphosphate + H(+) [RHEA:12292]
  tRNA(Sec) + L-serine + ATP = L-seryl-tRNA(Sec) + AMP + diphosphate + H(+) [RHEA:42580]
Step 1 of 1: serine--tRNA ligase (EC 6.1.1.11). Genes: serS (RS86_02661, A0A0F0LG62)
  tRNA(Sec) + L-serine + ATP = L-seryl-tRNA(Sec) + AMP + diphosphate + H(+) [RHEA:42580]
  tRNA(Ser) + L-serine + ATP = L-seryl-tRNA(Ser) + AMP + diphosphate + H(+) [RHEA:12292]
